Organism: Mesorhizobium prunaredense. Proteins placed by automatic annotation (unreviewed entries).

Sub-pathway: AMP from ADP
Step 1 of 1: adenylate kinase (EC 2.7.4.3). Genes: adk (BQ8794_210024, A0A1R3V633)
  AMP + ATP = 2 ADP [RHEA:12973]

Sub-pathway: AMP from adenine
Step 1 of 1: adenine phosphoribosyltransferase (EC 2.4.2.7). Genes: apt (BQ8794_30180, A0A1R3VEA3)
  AMP + diphosphate = 5-phospho-alpha-D-ribose 1-diphosphate + adenine [RHEA:16609]

Pathway: AMP biosynthesis via salvage pathway (purine metabolism) in Mesorhizobium prunaredense.
